Purine biosynthesis in Frigidibacter mobilis cai42

Genome GCF_001620265.1 (Alphaproteobacteria); 17 of 20 orthologous groups present.

- PurF, Glutamine phosphoribosylpyrophosphate amidotransferase (COG0034; EC 2.4.2.14): AKL17_RS10290 (WP_066813158.1, 486 aa)
- PurD, Phosphoribosylamine-glycine ligase (COG0151; EC 6.3.4.13): AKL17_RS12855 (WP_066818490.1, 420 aa)
- PurN, Folate-dependent phosphoribosylglycinamide formyltransferase (COG0299; EC 2.1.2.2): AKL17_RS06270 (WP_066818208.1, 181 aa)
- PurU, Formyltetrahydrofolate hydrolase (COG0788; EC 3.5.1.10): AKL17_RS01150 (WP_066808833.1, 294 aa), AKL17_RS12865 (WP_066814017.1, 294 aa)
- PurL1, Phosphoribosylformylglycinamidine (FGAM) synthase, synthetase domain (COG0046; EC 6.3.5.3): AKL17_RS08140 (WP_066812196.1, 723 aa)
- PurL2, Phosphoribosylformylglycinamidine (FGAM) synthase, glutamine amidotransferase domain (COG0047; EC 6.3.5.3): AKL17_RS08680 (WP_066818297.1, 222 aa)
- PurS, Phosphoribosylformylglycinamidine (FGAM) synthase, PurS subunit (COG1828; EC 6.3.5.3): AKL17_RS09395 (WP_066812862.1, 79 aa)
- PurM, Phosphoribosylaminoimidazole (AIR) synthetase (COG0150; EC 6.3.3.1): AKL17_RS06265 (WP_066811719.1, 348 aa)
- PurK, Phosphoribosylaminoimidazole carboxylase (NCAIR synthetase) (COG0026; EC 6.3.4.18): AKL17_RS04500 (WP_236938119.1, 342 aa)
- PurE, Phosphoribosylcarboxyaminoimidazole (NCAIR) mutase (COG0041; EC 5.4.99.18): AKL17_RS04505 (WP_066810956.1, 161 aa)
- PurC, Phosphoribosylaminoimidazole-succinocarboxamide (SAICAR) synthase (COG0152; EC 6.3.2.6): AKL17_RS09405 (WP_066812867.1, 254 aa)
- PurB, Adenylosuccinate lyase (COG0015; EC 4.3.2.2): AKL17_RS12500 (WP_066813910.1, 435 aa), AKL17_RS17490 (WP_066815670.1, 440 aa)
- PurH, Phosphoribosylaminoimidazolecarboxamide formyltransferase (AICAR transformylase) (COG0138; EC 2.1.2.3): AKL17_RS19730 (WP_066816892.1, 528 aa)
- PurA, Adenylosuccinate synthase (COG0104; EC 6.3.4.4): AKL17_RS12945 (WP_066814041.1, 430 aa)
- GuaB, IMP dehydrogenase/GMP reductase (COG0516; EC 1.1.1.205): AKL17_RS10060 (WP_066813065.1, 482 aa)
- GuaA1, GMP synthase, glutamine amidotransferase domain (COG0518; EC 6.3.5.2): AKL17_RS06620 (WP_066811812.1, 518 aa), AKL17_RS06825 (WP_066811867.1, 226 aa), AKL17_RS13865 (WP_066814315.1, 244 aa), AKL17_RS18130 (WP_207209489.1, 232 aa)
- GuaA2, GMP synthase, PP-ATPase domain/subunit (COG0519; EC 6.3.5.2): AKL17_RS06620 (WP_066811812.1, 518 aa)
Not found in this genome: PurT (COG0027), PurP (COG1759), PurO (COG3363)
